Amino acids and related molecules in Lactobacillus pasteurii DSM 23907 CRBIP 24 76 type strain CRBIP 24 76
Subsystem of EMBL GEMs Lactobacillus pasteurii DSM 23907 CRBIP 24 76 type strain CRBIP 24 76, a genome-scale metabolic model of Lactobacillus pasteurii DSM 23907 CRBIP 24 76 type strain CRBIP 24 76. It holds 7 reactions and 3 genes.
The model file names no subsystems; reactions are grouped by the subsystem or pathway that their identifiers have in BiGG, VMH, KEGG or MetaCyc, so a group may be only a fragment of its pathway.

1. Acetylornithine deacetylase, EC 3.5.1.14, 3.5.1.16
   N2-Acetyl-L-ornithine + H2O → Acetate + L Ornithine  (cytosol)
   Genes: WP_009560611.1

2. Ornithine transacetylase, EC 2.3.1.35
   N2-Acetyl-L-ornithine + L-Glutamate ⇌ N-Acetyl-L-glutamate + L Ornithine  (cytosol)

3. 5 deoxyribos 5 ylhomocysteinase, EC 4.4.1.21
   H2O + S-Ribosyl-L-homocysteine → L-Homocysteine + D-Ribose  (cytosol)

4. L methionine R oxide reductase  trdrd
   Reduced thioredoxin + L methionine R oxide → H2O + L-Methionine + Oxidized thioredoxin  (cytosol)
   Genes: WP_009560166.1

5. L methionine R oxide  H2O2
   Hydrogen peroxide + L-Methionine → H2O + L methionine R oxide  (cytosol)
   Genes: WP_009560166.1

6. L methionine S oxide reductase  H2O2
   Hydrogen peroxide + L-Methionine → H2O + L Methionine S oxide  (cytosol)
   Genes: WP_009560163.1

7. L methionine S oxide reductase  trdrd, EC 1.8.4.13, 1.8.4.14
   Reduced thioredoxin + L Methionine S oxide → H2O + L-Methionine + Oxidized thioredoxin  (cytosol)
   Genes: WP_009560163.1

Genes: WP_009560611.1, WP_009560166.1, WP_009560163.1